Glycosylphosphatidylinositol-anchor biosynthesis in Terracoccus luteus

Class: Glycolipid biosynthesis. Proteins placed by automatic annotation (unreviewed entries).

Other members. Genes: DFJ68_2080 (A0A495XXG0)
